Pathway: Pentose phosphate pathway - Halosquirtibacter xylanolyticus
KEGG pathway hxy00030
Organism: Halosquirtibacter xylanolyticus (Prokaryotes > Bacteria > Bacteroidota > Halosquirtibacter)
Derived from the reference map by orthology, which does not show that the pathway is active here.
Only part of this genome's gene assignments is listed here.
Class: Metabolism > Carbohydrate metabolism

[Pentose phosphate pathway, oxidative phase, glucose-6P => ribulose-5P (module M00006, complete in this genome)]
1. beta-D-Glucose 6-phosphate => D-Glucono-1,5-lactone 6-phosphate. beta-D-Glucose 6-phosphate + NADP+ <=> D-Glucono-1,5-lactone 6-phosphate + NADPH + H+ (R02736, EC 1.1.1.363, 1.1.1.49). Catalysed by glucose-6-phosphate 1-dehydrogenase: zwf (K5X82_16515). Alternatively: beta-D-Glucose 6-phosphate + NAD+ <=> D-Glucono-1,5-lactone 6-phosphate + NADH + H+ (R10907, EC 1.1.1.363). Catalysed by glucose-6-phosphate 1-dehydrogenase: zwf.
2. D-Glucono-1,5-lactone 6-phosphate => 6-Phospho-D-gluconate. D-Glucono-1,5-lactone 6-phosphate + H2O <=> 6-Phospho-D-gluconate (R02035, EC 3.1.1.31). Catalysed by 6-phosphogluconolactonase: pgl (K5X82_16510); 6-phosphogluconolactonase: K5X82_05550.
3. 6-Phospho-D-gluconate => D-Ribulose 5-phosphate. 6-Phospho-D-gluconate + NADP+ <=> D-Ribulose 5-phosphate + CO2 + NADPH + H+ (R01528, EC 1.1.1.44). Catalysed by 6-phosphogluconate dehydrogenase: gnd (K5X82_17940). Alternatively: 6-Phospho-D-gluconate + NAD+ <=> D-Ribulose 5-phosphate + CO2 + NADH + H+ (R10221, EC 1.1.1.343). Catalysed by 6-phosphogluconate dehydrogenase: gnd.

[Pentose phosphate pathway (Pentose phosphate cycle) (module M00004, partly present)]
1. beta-D-Glucose 6-phosphate => D-Glucono-1,5-lactone 6-phosphate. Reaction R02736 (zwf), as in step 1 of module M00006. Alternatively: Reaction R10907 (zwf), as in step 1 of module M00006.
2. D-Glucono-1,5-lactone 6-phosphate => 6-Phospho-D-gluconate. Reaction R02035 (pgl, K5X82_05550), as in step 2 of module M00006.
3. 6-Phospho-D-gluconate => D-Ribulose 5-phosphate. Reaction R01528 (gnd), as in step 3 of module M00006. Alternatively: Reaction R10221 (gnd), as in step 3 of module M00006.
4. D-Ribulose 5-phosphate <=> D-Xylulose 5-phosphate (R01529, EC 5.1.3.1). Catalysed by ribulose-phosphate 3-epimerase: rpe (K5X82_15620).
5. From the product of step 3: D-Ribulose 5-phosphate <=> D-Ribose 5-phosphate. D-Ribose 5-phosphate <=> D-Ribulose 5-phosphate (R01056, EC 5.3.1.6). Catalysed by ribose 5-phosphate isomerase B: rpiB (K5X82_11980).
6. D-Ribose 5-phosphate + D-Xylulose 5-phosphate <=> Sedoheptulose 7-phosphate + D-Glyceraldehyde 3-phosphate. Reaction R01641.
7. Sedoheptulose 7-phosphate + D-Glyceraldehyde 3-phosphate <=> D-Erythrose 4-phosphate + D-Fructose 6-phosphate. Reaction R08575.
8. D-Erythrose 4-phosphate + D-Xylulose 5-phosphate <=> D-Fructose 6-phosphate + D-Glyceraldehyde 3-phosphate. Reaction R01067.
9. D-Fructose 6-phosphate <=> alpha-D-Glucose 6-phosphate. alpha-D-Glucose 6-phosphate <=> D-Fructose 6-phosphate (R13199, EC 5.3.1.9). Catalysed by glucose-6-phosphate isomerase: K5X82_15260.
10. alpha-D-Glucose 6-phosphate <=> beta-D-Glucose 6-phosphate (R02739, EC 5.3.1.9). Catalysed by glucose-6-phosphate isomerase: K5X82_15260.

[Formaldehyde assimilation, ribulose monophosphate pathway (module M00345, partly present)]
1. D-Ribulose 5-phosphate + Formaldehyde <=> D-arabino-Hex-3-ulose 6-phosphate. Reaction R05338.
2. D-arabino-Hex-3-ulose 6-phosphate <=> D-Fructose 6-phosphate. Reaction R05339.
3. D-Fructose 6-phosphate => D-Fructose 1,6-bisphosphate. ATP + D-Fructose 6-phosphate <=> ADP + D-Fructose 1,6-bisphosphate (R00756, EC 2.7.1.11). Catalysed by 6-phosphofructokinase 1: pfkA (K5X82_07125).
4. D-Fructose 1,6-bisphosphate <=> D-Glyceraldehyde 3-phosphate. D-Fructose 1,6-bisphosphate <=> Glycerone phosphate + D-Glyceraldehyde 3-phosphate (R01068, EC 4.1.2.13). Catalysed by fructose-bisphosphate aldolase, class II: fbaA (K5X82_17555).

[Further reactions]
- alpha-D-Glucose 6-phosphate <=> beta-D-Fructose 6-phosphate (R02740, EC 5.3.1.9). Catalysed by glucose-6-phosphate isomerase: K5X82_15260.
- 2-Deoxy-D-ribose 5-phosphate <=> D-Glyceraldehyde 3-phosphate. 2-Deoxy-D-ribose 5-phosphate <=> D-Glyceraldehyde 3-phosphate + Acetaldehyde (R01066, EC 4.1.2.4). Catalysed by deoxyribose-phosphate aldolase: deoC (K5X82_12035).

[Modules complete in this genome]
- Pentose phosphate pathway, oxidative phase, glucose-6P => ribulose-5P (M00006)
